One subsystem of AGORA2 Rhizobium leguminosarum bv phaseoli CCGM1, a genome-scale metabolic model of Rhizobium leguminosarum bv phaseoli CCGM1, version 2.01: 44 reactions and 32 genes.

1. (R)-2,3-Dihydroxy-3-methylpentanoate:NADP+ oxidoreductase, EC 1.1.1.86
   (R)-2,3-Dihydroxy-3-methylpentanoate + NADP+ <-> (R)-3-Hydroxy-3-methyl-2-oxopentanoate + H+ + NADPH  (cytosol)
   Genes: RLPCCGM1_RS09220

2. (S)-2-Aceto-2-hydroxybutanoate isomerase, EC 1.1.1.86, 5.4.99.3
   (S)-2-Aceto-2-hydroxybutanoate <-> (R)-3-Hydroxy-3-methyl-2-oxopentanoate  (cytosol)
   Genes: RLPCCGM1_RS09220

3. 3-hydroxyisobutyryl-CoA hydrolase, EC 3.1.2.4
   (S)-3-Hydroxyisobutyryl-CoA + H2O -> 3-hydroxy-2-methylpropanoate + CoA + H+  (cytosol)

4. 3 hydroxyisobutyrate dehydrogenase, EC 1.1.1.31
   3-hydroxy-2-methylpropanoate + NAD+ -> 2-methyl-3-oxopropanoate + H+ + NADH  (cytosol)
   Genes: (RLPCCGM1_RS22880 or RLPCCGM1_RS30040) or (RLPCCGM1_RS29940 or RLPCCGM1_RS19485)

5. methylmalonate-semialdehyde dehydrogenase, EC 1.2.1.27
   2-methyl-3-oxopropanoate + CoA + NAD+ -> CO2 + NADH + Propanoyl-CoA  (cytosol)
   Genes: RLPCCGM1_RS20365

6. 3-hydroxyisobutyrate dehydrogenase, EC 1.1.1.31
   3-hydroxy-2-methylpropanoate + NAD+ -> H+ + (S)-Methylmalonate semialdehyde + NADH  (cytosol)

7. (S)-Methylmalonate semialdehyde:NAD+ oxidoreductase (CoA-propanoylating), EC 1.2.1.27
   CoA + (S)-Methylmalonate semialdehyde + NAD+ -> CO2 + NADH + Propanoyl-CoA  (cytosol)

8. dihydroxy-acid dehydratase (2,3-dihydroxy-3-methylbutanoate), EC 4.2.1.9
   (R)-2,3-Dihydroxy-3-methylbutanoate -> 3-methyl-2-oxobutanoate + H2O  (cytosol)
   Genes: RLPCCGM1_RS03125 or RLPCCGM1_RS29795

9. Branched-chain alpha-keto acid dehydrogenase, E1 component, beta subunit (EC 1.2.4.4)
   3-methyl-2-oxobutanoate + H+ + Thiamine diphosphate -> 2-Methyl-1-hydroxypropyl-TPP + CO2  (cytosol)
   Genes: RLPCCGM1_RS32250 and RLPCCGM1_RS32255

10. LPAMMPT, EC 1.2.4.4
   2-Methyl-1-hydroxypropyl-TPP + lipoamide <-> S-(2-Methylpropanoyl)-dihydrolipoamide + Thiamine diphosphate  (cytosol)
   Genes: RLPCCGM1_RS32250 and RLPCCGM1_RS32255

11. 2-methylpropanoyl-coa[c]:enzyme N6-(dihydrolipoyl)lysine, EC 2.3.1.168
   dihydrolipoamide + isobutyryl-CoA(4-) <-> S-(2-Methylpropanoyl)-dihydrolipoamide + CoA  (cytosol)
   Genes: RLPCCGM1_RS32245

12. 3 methyl 2 oxopentanoate decarboxylase, EC 1.2.4.4
   3-methyl-2-oxopentanoate + H+ + Thiamine diphosphate -> 2-Methyl-1-hydroxybutyl-TPP + CO2  (cytosol)
   Genes: RLPCCGM1_RS32255 and RLPCCGM1_RS32250

13. LPAMMBT2, EC 1.2.4.4
   2-Methyl-1-hydroxybutyl-TPP + lipoamide <-> S-(2-Methylbutanoyl)-dihydrolipoamide + Thiamine diphosphate  (cytosol)
   Genes: RLPCCGM1_RS32250 and RLPCCGM1_RS32255

14. (S)-2-methylbutanoyl-CoA:enzyme N6-(dihydrolipoyl)lysine S-(2-methylbutanoyl)transferase, EC 2.3.1.168
   2-methylbutanoyl-CoA(4-) + dihydrolipoamide <-> S-(2-Methylbutanoyl)-dihydrolipoamide + CoA  (cytosol)
   Genes: RLPCCGM1_RS32245

15. 3-methylbutanoyl-CoA:enzyme N6-(dihydrolipoyl)lysine, EC 2.3.1.168
   dihydrolipoamide + Isovaleryl-CoA <-> S-(2-Methylbutanoyl)-dihydrolipoamide + CoA  (cytosol)
   Genes: RLPCCGM1_RS32245

16. 4-methyl-2-oxopentanoate decarboxylase, EC 1.2.4.4
   4-methyl-2-oxopentanoate + H+ + Thiamine diphosphate -> 3-Methyl-1-hydroxybutyl-TPP + CO2  (cytosol)
   Genes: RLPCCGM1_RS32250 and RLPCCGM1_RS32255

17. LPAMMBT, EC 1.2.4.4
   3-Methyl-1-hydroxybutyl-TPP + lipoamide <-> S-(3-Methylbutanoyl)-dihydrolipoamide + Thiamine diphosphate  (cytosol)
   Genes: RLPCCGM1_RS32255 and RLPCCGM1_RS32250

18. (S)-2-Aceto-2-hydroxybutanoate pyruvate-lyase (carboxylating), EC 2.2.1.6
   2-Oxobutanoate + Hydroxy ethyl Thiamin diphosphate <-> (S)-2-Aceto-2-hydroxybutanoate + Thiamine diphosphate  (cytosol)
   Genes: RLPCCGM1_RS09450 and (RLPCCGM1_RS09455 or RLPCCGM1_RS29340)

19. pyruvatethiamin diphosphate acetaldehydetransferase, EC 2.2.1.6
   H+ + Pyruvate + Thiamine diphosphate -> CO2 + Hydroxy ethyl Thiamin diphosphate  (cytosol)
   Genes: ((RLPCCGM1_RS29340 or RLPCCGM1_RS09455) and RLPCCGM1_RS09450) or (RLPCCGM1_RS04635 and RLPCCGM1_RS04630)

20. 2-Acetolactate pyruvate-lyase (carboxylating), EC 2.2.1.6
   (S)-2-Acetolactate + Thiamine diphosphate <-> Hydroxy ethyl Thiamin diphosphate + Pyruvate  (cytosol)
   Genes: (RLPCCGM1_RS29340 or RLPCCGM1_RS09455) and RLPCCGM1_RS09450

21. Lipoamide synthase, EC 1.2.4.1
   S-Acetyldihydrolipoamide + Thiamine diphosphate -> Hydroxy ethyl Thiamin diphosphate + lipoamide  (cytosol)
   Genes: RLPCCGM1_RS04635 and RLPCCGM1_RS04630

22. 3-methyl-2-oxobutanoate synthase, EC 2.3.3.13, 4.1.3.12
   3-Carboxy-3-hydroxy-4-methylpentanoate + CoA + H+ <-> 3-methyl-2-oxobutanoate + Acetyl-CoA + H2O  (cytosol)
   Genes: RLPCCGM1_RS11030

23. 2-oxoisovalerate dehydrogenase (acylating; 3-methyl-2-oxobutanoate), EC 1.2.1.25
   3-methyl-2-oxobutanoate + CoA + NAD+ -> CO2 + isobutyryl-CoA(4-) + NADH  (cytosol)

24. acyl-CoA dehydrogenase (Isobutiryl-CoA), EC 1.3.8.1
   2 isobutyryl-CoA(4-) + O2 -> 2 2-Methylprop-2-enoyl-CoA + 2 H2O  (cytosol)
   Genes: RLPCCGM1_RS32260 or RLPCCGM1_RS29945

25. Valine Transaminase, EC 2.6.1.42, 2.6.1.6
   2-Oxoglutarate + L-valine <-> 3-methyl-2-oxobutanoate + L-glutamate  (cytosol)
   Genes: RLPCCGM1_RS00690 or RLPCCGM1_RS09170

26. Isoleucine Transaminase, EC 2.6.1.42
   2-Oxoglutarate + L-isoleucine <-> 3-methyl-2-oxopentanoate + L-glutamate  (cytosol)
   Genes: RLPCCGM1_RS09170 or RLPCCGM1_RS00690

27. 2-oxoisovalerate dehydrogenase (acylating; 3-methyl-2-oxopentanoate), EC 1.2.1.25
   3-methyl-2-oxopentanoate + CoA + NAD+ -> 2-methylbutanoyl-CoA(4-) + CO2 + NADH  (cytosol)

28. (S)-2-methylbutanoyl-coa[c]:acceptor 2,3-oxidoreductase, EC 1.3.8.1, 1.3.8.7, 1.3.99.12
   2-methylbutanoyl-CoA(4-) + FAD <-> 2-methylcrotonoyl-CoA(4-) + FADH2  (cytosol)

29. (S)-2-methylbutanoyl-CoA:oxygen 2,3-oxidoreductase, EC 1.3.8.1
   2 2-methylbutanoyl-CoA(4-) + O2 -> 2 2-methylcrotonoyl-CoA(4-) + 2 H2O  (cytosol)
   Genes: RLPCCGM1_RS32260 or RLPCCGM1_RS29945

30. Leucine Transaminase, EC 2.6.1.42, 2.6.1.6, 2.6.1.67
   2-Oxoglutarate + L-leucine <-> 4-methyl-2-oxopentanoate + L-glutamate  (cytosol)
   Genes: RLPCCGM1_RS00690 or RLPCCGM1_RS09170

31. 2-oxoisovalerate dehydrogenase (acylating; 4-methyl-2-oxopentaoate), EC 1.2.1.25
   4-methyl-2-oxopentanoate + CoA + NAD+ <-> CO2 + Isovaleryl-CoA + NADH  (cytosol)

32. 3-Methylbutanoyl-CoA:(acceptor) 2,3-oxidoreductase, EC 1.3.8.4
   FAD + Isovaleryl-CoA <-> 3-methylbut-2-enoyl-CoA(4-) + FADH2  (cytosol)
   Genes: RLPCCGM1_RS32305

33. Methylcrotonyl-CoA carboxylase, EC 6.4.1.4
   3-methylbut-2-enoyl-CoA(4-) + ATP + Bicarbonate <-> trans-3-methylglutaconyl-CoA(5-) + ADP + H+ + phosphate  (cytosol)
   Genes: RLPCCGM1_RS32315 or (unknown gene and RLPCCGM1_RS32310)

34. (S)-3-Hydroxy-3-methylglutaryl-CoA hydro-lyase, EC 4.2.1.18
   Hydroxymethylglutaryl-CoA <-> trans-3-methylglutaconyl-CoA(5-) + H2O  (cytosol)

35. Dihydroxy-acid dehydratase (2,3-dihydroxy-3-methylpentanoate), EC 4.2.1.9
   (R)-2,3-Dihydroxy-3-methylpentanoate -> 3-methyl-2-oxopentanoate + H2O  (cytosol)
   Genes: RLPCCGM1_RS29795 or RLPCCGM1_RS03125

36. 3-isopropylmalate dehydrogenase (EC 1.1.1.85)
   3-Carboxy-2-hydroxy-4-methylpentanoate + NAD+ <-> 3-Carboxy-4-methyl-2-oxopentanoate + H+ + NADH  (cytosol)
   Genes: RLPCCGM1_RS16345

37. 3-isopropylmalate dehydratase, EC 4.2.1.33
   3-Carboxy-2-hydroxy-4-methylpentanoate <-> 2-Isopropylmaleate + H2O  (cytosol)
   Genes: RLPCCGM1_RS16335 or RLPCCGM1_RS15660 or (RLPCCGM1_RS15660 and RLPCCGM1_RS16335)

38. 2-isopropylmalate hydratase, EC 4.2.1.33
   2-Isopropylmaleate + H2O <-> 3-Carboxy-3-hydroxy-4-methylpentanoate  (cytosol)
   Genes: RLPCCGM1_RS16335 or RLPCCGM1_RS15660 or (RLPCCGM1_RS16335 and RLPCCGM1_RS15660)

39. ketol-acid reductoisomerase (2,3-dihydroxy-3-methylbutanoate), EC 1.1.1.86
   (R)-2,3-Dihydroxy-3-methylbutanoate + NADP+ <-> (S)-2-Acetolactate + H+ + NADPH  (cytosol)
   Genes: RLPCCGM1_RS09220

40. (S)-2-Acetolactate isomerase, EC 5.4.99.3, 1.1.1.86
   (S)-2-Acetolactate <-> 2-Oxo-3-hydroxyisovalerate  (cytosol)
   Genes: RLPCCGM1_RS09220

41. ketol-acid reductoisomerase (2,3-dihydroxy-3-methylbutanoate), EC 1.1.1.86
   (R)-2,3-Dihydroxy-3-methylbutanoate + NADP+ <-> 2-Oxo-3-hydroxyisovalerate + H+ + NADPH  (cytosol)
   Genes: RLPCCGM1_RS09220

42. 2-Methylacetyl-CoA thiolase, EC 2.3.1.16
   2-methylacetoacetyl-CoA(4-) + CoA -> Acetyl-CoA + Propanoyl-CoA  (cytosol)
   Genes: RLPCCGM1_RS32265 or RLPCCGM1_RS31545 or RLPCCGM1_RS19480

43. methylmalonate-semialdehyde dehydrogenase (malonic semialdehyde), EC 1.2.1.27
   CoA + 3-oxopropanoate + NAD+ -> Acetyl-CoA + CO2 + NADH  (cytosol)
   Genes: RLPCCGM1_RS20365

44. 3-oxoacid CoA-transferase (Succinyl-CoA: acetoacetate), EC 2.8.3.5
   Acetoacetate + Succinyl-CoA -> Acetoacetyl-CoA + Succinate  (cytosol)
   Genes: RLPCCGM1_RS22640 or RLPCCGM1_RS22635

Genes: RLPCCGM1_RS09220, RLPCCGM1_RS32245, RLPCCGM1_RS32250, RLPCCGM1_RS32255, RLPCCGM1_RS11030, RLPCCGM1_RS09450, RLPCCGM1_RS09455, RLPCCGM1_RS29340, RLPCCGM1_RS04635, RLPCCGM1_RS04630, RLPCCGM1_RS32260, RLPCCGM1_RS29945, RLPCCGM1_RS32305, RLPCCGM1_RS03125, RLPCCGM1_RS29795, RLPCCGM1_RS22880, RLPCCGM1_RS30040, RLPCCGM1_RS29940, RLPCCGM1_RS19485, RLPCCGM1_RS09170, RLPCCGM1_RS00690, RLPCCGM1_RS16345, RLPCCGM1_RS16335, RLPCCGM1_RS15660, RLPCCGM1_RS32265, RLPCCGM1_RS31545, RLPCCGM1_RS19480, RLPCCGM1_RS32315, RLPCCGM1_RS32310, RLPCCGM1_RS20365, RLPCCGM1_RS22640, RLPCCGM1_RS22635

Subsystem: Valine, leucine, and isoleucine metabolism